EMBL GEMs Oceanisphaera profunda SM1222: Glycolysis / Gluconeogenesis
Organism: Oceanisphaera profunda SM1222
14 reactions and 21 genes.
The model file names no subsystems; reactions are grouped by the subsystem or pathway that their identifiers have in BiGG, VMH, KEGG or MetaCyc, so a group may be only a fragment of its pathway.

reaction | equation | compartment | EC | gene rule | PMID
ALCD2y: Alcohol dehydrogenase (ethanol, NADP) | Ethanol + NADP+ <=> Acetaldehyde + H+ + NADPH | cytosol | 1.1.1.1, 1.1.1.184, 1.1.1.2 | WP_087036228.1 or WP_087038728.1 | -
ENO: Enolase | D-Glycerate 2-phosphate <=> H2O + Phosphoenolpyruvate | cytosol | 4.2.1.11 | WP_087035084.1 | -
PYK: Pyruvate kinase | ADP + H+ + Phosphoenolpyruvate => ATP + Pyruvate | cytosol | 2.7.1.40 | WP_087034525.1 or WP_087038492.1 | -
PDH: Pyruvate dehydrogenase | CoA + NAD+ + Pyruvate => Acetyl-CoA + CO2 + NADH | cytosol | 2.3.1.12 | WP_087035113.1 and WP_087035114.1 and WP_087035115.1 | -
PPS: Phosphoenolpyruvate synthase | ATP + H2O + Pyruvate => AMP + 2 H+ + Phosphoenolpyruvate + Phosphate | cytosol | 2.7.9.2 | WP_087034535.1 | -
HEX1: Hexokinase (D-glucose:ATP) | ATP + D-Glucose => ADP + D-Glucose 6-phosphate + H+ | cytosol | 2.7.1.2 | - | -
PGI: Glucose-6-phosphate isomerase | D-Glucose 6-phosphate <=> D-Fructose 6-phosphate | cytosol | 5.3.1.9 | WP_087034856.1 | -
PFK: Phosphofructokinase | ATP + D-Fructose 6-phosphate => ADP + D-Fructose 1,6-bisphosphate + H+ | cytosol | 2.7.1.11 | WP_087034477.1 | -
FBA: Fructose-bisphosphate aldolase | D-Fructose 1,6-bisphosphate <=> Dihydroxyacetone phosphate + Glyceraldehyde 3-phosphate | cytosol | 4.1.2.13 | WP_087034764.1 | -
TPI: Triose-phosphate isomerase | Dihydroxyacetone phosphate <=> Glyceraldehyde 3-phosphate | cytosol | 5.3.1.1 | WP_087038559.1 | -
GAPD: Glyceraldehyde-3-phosphate dehydrogenase | Glyceraldehyde 3-phosphate + NAD+ + Phosphate <=> 3-Phospho-D-glyceroyl phosphate + H+ + NADH | cytosol | 1.2.1.59 | WP_087038204.1 or WP_087038208.1 | -
PGK: Phosphoglycerate kinase | 3-Phospho-D-glycerate + ATP <=> 3-Phospho-D-glyceroyl phosphate + ADP | cytosol | 2.7.2.3 | WP_087034765.1 | -
FBP: Fructose-bisphosphatase | D-Fructose 1,6-bisphosphate + H2O => D-Fructose 6-phosphate + Phosphate | cytosol | 3.1.3.11 | WP_087034641.1 or WP_087035686.1 | -
PGM: Phosphoglycerate mutase | D-Glycerate 2-phosphate <=> 3-Phospho-D-glycerate | cytosol | 5.4.2.12 | WP_087035067.1 or WP_087035534.1 or WP_087037425.1 | -

Genes: WP_087036228.1, WP_087038728.1, WP_087035084.1, WP_087034764.1, WP_087034641.1, WP_087035686.1, WP_087038204.1, WP_087038208.1, WP_087035113.1, WP_087035114.1, WP_087035115.1, WP_087034477.1, WP_087034856.1, WP_087034765.1, WP_087035067.1, WP_087035534.1, WP_087037425.1, WP_087034535.1, WP_087034525.1, WP_087038492.1, WP_087038559.1